# Streptomycin biosynthesis - Flavihumibacter fluvii
KEGG pathway flc00521
Organism: Flavihumibacter fluvii (Prokaryotes > Bacteria > Bacteroidota > Flavihumibacter)
Projected from a reference pathway through KEGG orthologs, so not all of it need apply to this organism.
Class: Metabolism > Biosynthesis of other secondary metabolites

Streptomycin is an aminocyclitol-aminoglycoside antibiotic produced by Streptomyces griseus. Streptomycin consists of aminocyclitol (streptidine), 6-deoxyhexose (streptose), and N-methyl-L-glucosamine moieties, which are formed by independent biosynthetic pathways. All of the moieties are derived from D-glucose. The streptidine moiety is synthesized via myo-inositol, which is then oxidized at C-1 and transaminated to give scyllo-inosamine. After phosphorylation, the compound is transamidinated by arginine. The same procedure is repeated at the C-3 position. The streptose moiety is made from D-glucose via a dTDP-glucose pathway. The exact biosynthetic route for the N-methyl-L-glucosamine moiety is unknown, though the biosynthetic gene cluster have been proposed.

## dTDP-L-Rha biosynthesis, Glc-1P => dTDP-L-Rha (module M00793, complete in this genome)
1) D-Glucose 1-phosphate => dTDP-glucose. dTTP + D-Glucose 1-phosphate <=> Diphosphate + dTDP-glucose (R02328, EC 2.7.7.24). Catalysed by glucose-1-phosphate thymidylyltransferase: rfbA (KJS93_20620), KJS93_21640.
2) dTDP-glucose => dTDP-4-oxo-6-deoxy-D-glucose. dTDP-glucose <=> dTDP-4-oxo-6-deoxy-D-glucose + H2O (R06513, EC 4.2.1.46). Catalysed by dTDP-glucose 4,6-dehydratase: rfbB (KJS93_10800), KJS93_10810.
3) dTDP-4-oxo-6-deoxy-D-glucose <=> dTDP-4-dehydro-beta-L-rhamnose (R06514, EC 5.1.3.13). Catalysed by dTDP-4-dehydrorhamnose 3,5-epimerase: rfbC (KJS93_10795).
4) dTDP-4-dehydro-beta-L-rhamnose => dTDP-L-rhamnose. dTDP-L-rhamnose + NADP+ <=> dTDP-4-dehydro-beta-L-rhamnose + NADPH + H+ (R02777, EC 1.1.1.133). Catalysed by dTDP-4-dehydrorhamnose reductase: rfbD (KJS93_10790), KJS93_05475.

## Further reactions
D-Glucose 1-phosphate <=> D-Glucose 6-phosphate (R08639, EC 5.4.2.2). Catalysed by phosphoglucomutase: KJS93_06240.
1D-myo-Inositol 3-phosphate => myo-Inositol. 1D-myo-Inositol 3-phosphate + H2O <=> myo-Inositol + Orthophosphate (R01187, EC 3.1.3.25). Catalysed by myo-inositol-1(or 4)-monophosphatase: KJS93_16375, KJS93_02490.
myo-Inositol => 2,4,6/3,5-Pentahydroxycyclohexanone. myo-Inositol + NAD+ <=> 2,4,6/3,5-Pentahydroxycyclohexanone + NADH + H+ (R01183, EC 1.1.1.18). Catalysed by myo-inositol 2-dehydrogenase / D-chiro-inositol 1-dehydrogenase: iolG (KJS93_20275), iolG (KJS93_06870).
D-Glucose => D-Glucose 6-phosphate. ATP + D-Glucose <=> ADP + D-Glucose 6-phosphate (R00299, EC 2.7.1.2). Catalysed by glucokinase: KJS93_21505, KJS93_02985, KJS93_06310.

## Modules complete in this genome
dTDP-L-Rha biosynthesis, Glc-1P => dTDP-L-Rha (M00793)
